A KEGG organism pathway
Organism: Luteolibacter sp. LG18 (Prokaryotes > Bacteria > Verrucomicrobiota > Luteolibacter)
Derived from the reference map by orthology, which does not show that the pathway is active here.

Reactions:
* L-Leucine <=> 4-Methyl-2-oxopentanoate. L-Leucine + 2-Oxoglutarate <=> 4-Methyl-2-oxopentanoate + L-Glutamate (R01090, EC 2.6.1.42). Catalysed by branched-chain amino acid aminotransferase: ilvE (llg_01660).
* Enzyme N6-(dihydrolipoyl)lysine => Enzyme N6-(lipoyl)lysine. Enzyme N6-(dihydrolipoyl)lysine + NAD+ <=> Enzyme N6-(lipoyl)lysine + NADH + H+ (R07618, EC 1.8.1.4). Catalysed by dihydrolipoyl dehydrogenase: lpd (llg_12580).
* 2-Methylbut-2-enoyl-CoA => (2S,3S)-3-Hydroxy-2-methylbutanoyl-CoA. (2S,3S)-3-Hydroxy-2-methylbutanoyl-CoA <=> 2-Methylbut-2-enoyl-CoA + H2O (R04204, EC 4.2.1.17). Catalysed by 3-hydroxyacyl-CoA dehydrogenase / enoyl-CoA hydratase / 3-hydroxybutyryl-CoA epimerase: fadJ (llg_21550).
* (2S,3S)-3-Hydroxy-2-methylbutanoyl-CoA <=> 2-Methylacetoacetyl-CoA. (2S,3S)-3-Hydroxy-2-methylbutanoyl-CoA + NAD+ <=> 2-Methylacetoacetyl-CoA + NADH + H+ (R04203, EC 1.1.1.35). Catalysed by 3-hydroxyacyl-CoA dehydrogenase / enoyl-CoA hydratase / 3-hydroxybutyryl-CoA epimerase: fadJ.
* 2-Methylacetoacetyl-CoA => Propanoyl-CoA + Acetyl-CoA. Propanoyl-CoA + Acetyl-CoA <=> CoA + 2-Methylacetoacetyl-CoA (R00927, EC 2.3.1.16). Catalysed by acetyl-CoA acyltransferase: llg_21560.
* Acetyl-CoA <=> Acetoacetyl-CoA. 2 Acetyl-CoA <=> CoA + Acetoacetyl-CoA (R00238, EC 2.3.1.16). Catalysed by acetyl-CoA acyltransferase: llg_21560.
* 2-Methylprop-2-enoyl-CoA => (S)-3-Hydroxyisobutyryl-CoA. 2-Methylprop-2-enoyl-CoA + H2O <=> (S)-3-Hydroxyisobutyryl-CoA (R04224, EC 4.2.1.17). Catalysed by 3-hydroxyacyl-CoA dehydrogenase / enoyl-CoA hydratase / 3-hydroxybutyryl-CoA epimerase: fadJ.
* 3-Methylcrotonyl-CoA <=> 3-Hydroxyisovaleryl-CoA. 3-Hydroxyisovaleryl-CoA <=> 3-Methylcrotonyl-CoA + H2O (R04137, EC 4.2.1.17). Catalysed by 3-hydroxyacyl-CoA dehydrogenase / enoyl-CoA hydratase / 3-hydroxybutyryl-CoA epimerase: fadJ.
* L-Valine <=> 3-Methyl-2-oxobutanoic acid. L-Valine + 2-Oxoglutarate <=> 3-Methyl-2-oxobutanoic acid + L-Glutamate (R01214, EC 2.6.1.42). Catalysed by branched-chain amino acid aminotransferase: ilvE.
* L-Isoleucine <=> (S)-3-Methyl-2-oxopentanoic acid. L-Isoleucine + 2-Oxoglutarate <=> (S)-3-Methyl-2-oxopentanoic acid + L-Glutamate (R02199, EC 2.6.1.42). Catalysed by branched-chain amino acid aminotransferase: ilvE.

Name of this pathway: Valine, leucine and isoleucine degradation - Luteolibacter sp. LG18
KEGG pathway lui00280
Class: Metabolism > Amino acid metabolism
